Receptor: Sdc4
Organism: Rattus norvegicus
Protein name: Syndecan-4

Ligands in cell-cell communication lists:
1. Adam12: listed by ConnectomeDB2025; inferred from the human pair; PMID 12509413
2. Angptl4 (Angiopoietin-related protein 4): listed by ConnectomeDB2025; inferred from the human pair; PMID 29017031
3. Ccl5 (C-C motif chemokine 5): listed by ConnectomeDB2025; inferred from the human pair; PMID 14637022
4. Ccn1 (CCN family member 1): listed by ConnectomeDB2025; inferred from the human pair; PMID 16275757
5. Cxcl10 (C-X-C motif chemokine 10): listed by ConnectomeDB2025; inferred from the human pair; PMID 20484822
6. Fgf2 (Fibroblast growth factor 2): listed by ConnectomeDB2025; inferred from the human pair; PMID 15226297, 8621465
7. Fn1 (Fibronectin): listed by ConnectomeDB2025; inferred from the human pair; PMID 11731446
8. Lama3: listed by ConnectomeDB2025; inferred from the human pair; PMID 11373281
9. Mdk (Midkine): listed by ConnectomeDB2025; inferred from the human pair; PMID 15226297, 8621465
10. Ptn (Pleiotrophin): listed by ConnectomeDB2025; inferred from the human pair; PMID 15226297
11. Rspo3: listed by ConnectomeDB2025; inferred from the human pair; PMID 21397842
12. Tfpi (Tissue factor pathway inhibitor): listed by ConnectomeDB2025; inferred from the human pair; PMID 8621465
13. Tgm2 (Protein-glutamine gamma-glutamyltransferase 2): listed by ConnectomeDB2025; inferred from the human pair; PMID 19398782
14. Thbs1: listed by ConnectomeDB2025; inferred from the human pair; PMID 17879962
15. Thy1 (Thy-1 membrane glycoprotein): listed by ConnectomeDB2025; inferred from the human pair; PMID 25216363